Menaquinone biosynthesis in Salipaludibacillus neizhouensis

Class: Quinol/quinone metabolism. Proteins placed by automatic annotation (unreviewed entries).

Sub-pathway: menaquinol from 1,4-dihydroxy-2-naphthoate
Step 2 of 2: demethylmenaquinone methyltransferase (EC 2.1.1.163). Genes: menG (CR203_09600, A0A3A9KIS7)
  a 2-demethylmenaquinol + S-adenosyl-L-methionine = a menaquinol + S-adenosyl-L-homocysteine + H(+) [RHEA:42640]

Not placed at a step:
Member: futalosine hydrolase (EC 3.2.2.26). Genes: mqnB (CR203_15815, A0A3A9K9Z0)
  futalosine + H2O = dehypoxanthine futalosine + hypoxanthine [RHEA:25904]
Member: aminodeoxyfutalosine synthase (EC 2.5.1.120). Genes: mqnE (CR203_20440, A0A3A9K2K2)
  3-[(1-carboxyvinyl)-oxy]benzoate + S-adenosyl-L-methionine + H2O = 6-amino-6-deoxyfutalosine + hydrogencarbonate + L-methionine + H(+) [RHEA:33075]
Member: cyclic dehypoxanthinyl futalosine synthase (EC 1.21.98.1). Genes: mqnC (CR203_12665, A0A3A9KPR6)
  dehypoxanthine futalosine + S-adenosyl-L-methionine = cyclic dehypoxanthinylfutalosinate + 5'-deoxyadenosine + L-methionine + H(+) [RHEA:33083]
Member: 5,8-dihydroxy-2-naphthoate synthase (EC 4.1.99.29). Genes: mqnD (CR203_15820, A0A3A9KNQ6)
  cyclic dehypoxanthinylfutalosinate = 1,4-dihydroxy-6-naphthoate + dihydroxyacetone [RHEA:33087]
Member: chorismate dehydratase (EC 4.2.1.151). Genes: mqnA (CR203_09585, A0A3A9KAK7)
  chorismate = 3-[(1-carboxyvinyl)-oxy]benzoate + H2O [RHEA:40051]
Other members. Genes: CR203_04725 (A0A3A9KN36)
